Organism: Brassica napus
Source: MapMan bin assignment (PLAZA 5.0)

Genes assigned to this bin (24):
A02p40800, C02p60700, C07p43690, A09p16450, C05p10730, C09p20020, A06p09150, C08p10490, C01p24430, A03p57630, A08p20270, C04p28190, C09p07440, A09p16460, C04p33260, A09p06680, C04p28230, C09p15500, C07p55840, A09p13090, A03p67510, C09p19970, A01p19360, A06p34810

MapMan bin: Solute transport > channels > anion channel (SLAC)
Identifier: 24.3.10
Parent bin: Solute transport > channels
